Oxidoreductases: acting on other nitrogenous compounds as donors (EC 1.7) in the metabolic network seed_Seed272947_1 of Rickettsia prowazekii (strain Madrid E)

- Ferrocytochrome-c:oxygen oxidoreductase (rxn00058): 4 Cytochrome c3 + 2 H2O <=> 4 Cytochrome c2 + O2 [cytoplasm]. Genes: peg.184 or (peg.390 and peg.391). EC 1.7.2.1
